Organism: Legionella drozanskii LLAP-1. Proteins placed by automatic annotation (unreviewed entries).

Member: tRNA (guanine(46)-N(7))-methyltransferase (EC 2.1.1.33). Genes: yggH (Ldro_2452, A0A0W0SRV4)
  guanosine(46) in tRNA + S-adenosyl-L-methionine = N(7)-methylguanosine(46) in tRNA + S-adenosyl-L-homocysteine [RHEA:42708]

Pathway: N(7)-methylguanine-tRNA biosynthesis (trna modification) in Legionella drozanskii LLAP-1.
